Pyrimidine synthesis in Erysipelatoclostridium ramosum ERR2221231
Subsystem of AGORA2 Erysipelatoclostridium ramosum ERR2221231, a genome-scale metabolic model of Erysipelatoclostridium ramosum ERR2221231, version 2.01. It holds 23 reactions and 21 genes.

1. Carbamoyl-Phosphate Synthase (Glutamine-Hydrolysing), EC 6.3.5.5
   2 ATP + L-glutamine + Water + Bicarbonate -> 2 ADP + Carbamoyl phosphate + L-glutamate + 2 proton + hydrogenphosphate  (cytosol)
   Genes: ERR2221231.contigs.RAST.CDS.2707 and (ERR2221231.contigs.RAST.CDS.2706 or ERR2221231.contigs.RAST.CDS.2708)
   Rhea 18636; KEGG R00575; MetaNetX MNXR96485

2. aspartate carbamoyltransferase, EC 2.1.3.2
   L-aspartate + Carbamoyl phosphate -> N-Carbamoyl-L-aspartate + proton + hydrogenphosphate  (cytosol)
   Genes: ERR2221231.contigs.RAST.CDS.1298
   Rhea 20016; KEGG R01397; MetaNetX MNXR96080

3. Dihydroorotase, EC 3.5.2.3
   (S)-dihydroorotate + Water <-> N-Carbamoyl-L-aspartate + proton  (cytosol)
   Genes: ERR2221231.contigs.RAST.CDS.1299
   Rhea 24299; KEGG R01993; MetaNetX MNXR97428

4. CTP Synthase (Glutamine), EC 6.3.4.2
   ATP + L-glutamine + Water + UTP -> ADP + CTP + L-glutamate + 2 proton + hydrogenphosphate  (cytosol)
   Genes: ERR2221231.contigs.RAST.CDS.2682
   Rhea 26429; KEGG R00573; MetaNetX MNXR96945

5. dihydoorotic acid dehydrogenase (quinone8), EC 1.3.5.2
   (S)-dihydroorotate + Ubiquinone-8 -> Orotate + Ubiquinol-8  (cytosol)
   Genes: ERR2221231.contigs.RAST.CDS.1301 and (ERR2221231.contigs.RAST.CDS.2634 or ERR2221231.contigs.RAST.CDS.1300)
   MetaNetX MNXR68704

6. Orotidine-5-phosphate pyrophosphate phosphoribosyltransferase, EC 2.4.2.10
   Orotate + 5-Phospho-alpha-D-ribose 1-diphosphate -> Orotidine 5-phosphate + Diphosphate  (cytosol)
   Genes: ERR2221231.contigs.RAST.CDS.1562
   MetaNetX MNXR69599

7. Orotidine-5-Phosphate Decarboxylase, EC 4.1.1.23
   proton + Orotidine 5-phosphate -> Carbon dioxide + UMP  (cytosol)
   Genes: ERR2221231.contigs.RAST.CDS.1561
   Rhea 11599; KEGG R00965; MetaNetX MNXR102190

8. dihydroorotic acid (menaquinone-8), EC 1.3.5.2
   (S)-dihydroorotate + Menaquinone 8 -> Menaquinol 8 + Orotate  (cytosol)
   Genes: ERR2221231.contigs.RAST.CDS.1301 and (ERR2221231.contigs.RAST.CDS.1300 or ERR2221231.contigs.RAST.CDS.2634)
   MetaNetX MNXR26702

9. Uridine Kinase (ATP:Uridine), EC 2.7.1.213, 2.7.1.48
   ATP + Uridine -> ADP + proton + UMP  (cytosol)
   Genes: ERR2221231.contigs.RAST.CDS.1860 or ERR2221231.contigs.RAST.CDS.2458
   KEGG R00964; MetaNetX MNXR105162

10. cytidine kinase (dCTP:Cytidine), EC 2.7.1.48
   Cytidine + dCTP -> CMP + dCDP + proton  (cytosol)
   Genes: ERR2221231.contigs.RAST.CDS.1860
   MetaNetX MNXR73903

11. cytidine kinase (dUTP:Cytidine), EC 2.7.1.48
   Cytidine + dUTP -> CMP + dUDP + proton  (cytosol)
   Genes: ERR2221231.contigs.RAST.CDS.1860
   MetaNetX MNXR73904

12. cytidine kinase (dATP:Cytidine), EC 2.7.1.48
   Cytidine + dATP -> CMP + dADP + proton  (cytosol)
   Genes: ERR2221231.contigs.RAST.CDS.1860
   MetaNetX MNXR59265

13. cytidine kinase (dGTP:Cytidine), EC 2.7.1.48
   Cytidine + dGTP -> CMP + dGDP + proton  (cytosol)
   Genes: ERR2221231.contigs.RAST.CDS.1860
   MetaNetX MNXR73843

14. cytidine kinase (dTTP:Cytidine), EC 2.7.1.48
   Cytidine + dTTP -> CMP + dTDP + proton  (cytosol)
   Genes: ERR2221231.contigs.RAST.CDS.1860
   MetaNetX MNXR73844

15. uridine kinase (GTP:Uridine), EC 2.7.1.48
   GTP + Uridine -> GDP + proton + UMP  (cytosol)
   Genes: ERR2221231.contigs.RAST.CDS.1860 or ERR2221231.contigs.RAST.CDS.2458
   KEGG R00968; MetaNetX MNXR105163

16. uridine kinase (ITP:Uridine), EC 2.7.1.48
   ITP(3-) + Uridine -> proton + IDP(3-) + UMP  (cytosol)
   Genes: ERR2221231.contigs.RAST.CDS.1860 or ERR2221231.contigs.RAST.CDS.2458
   KEGG R00970; MetaNetX MNXR105164

17. uridine kinase (UTP:Uridine), EC 2.7.1.48
   Uridine + UTP -> proton + UDP + UMP  (cytosol)
   Genes: ERR2221231.contigs.RAST.CDS.1860
   MetaNetX MNXR73712

18. uridine kinase (dCTP:Uridine), EC 2.7.1.48
   dCTP + Uridine -> dCDP + proton + UMP  (cytosol)
   Genes: ERR2221231.contigs.RAST.CDS.1860
   MetaNetX MNXR73895

19. uridine kinase (dUTP:Uridine), EC 2.7.1.48
   dUTP + Uridine -> dUDP + proton + UMP  (cytosol)
   Genes: ERR2221231.contigs.RAST.CDS.1860
   MetaNetX MNXR73896

20. uridine kinase (dATP:Uridine), EC 2.7.1.48
   dATP + Uridine -> dADP + proton + UMP  (cytosol)
   Genes: ERR2221231.contigs.RAST.CDS.1860
   MetaNetX MNXR59266

21. uridine kinase (dGTP:Uridine), EC 2.7.1.48
   dGTP + Uridine -> dGDP + proton + UMP  (cytosol)
   Genes: ERR2221231.contigs.RAST.CDS.1860
   MetaNetX MNXR73814

22. uridine kinase (dTTP:Uridine), EC 2.7.1.48
   dTTP + Uridine -> dTDP + proton + UMP  (cytosol)
   Genes: ERR2221231.contigs.RAST.CDS.1860
   MetaNetX MNXR73845

23. yUMP synthetase, EC 4.2.1.70
   alpha-D-Ribose 5-phosphate + uracil <-> Water + Pseudouridine 5-phosphate  (cytosol)
   Genes: (ERR2221231.contigs.RAST.CDS.1787 and ERR2221231.contigs.RAST.CDS.2582) or ((ERR2221231.contigs.RAST.CDS.3283 or ERR2221231.contigs.RAST.CDS.1732) and unknown genes and ERR2221231.contigs.RAST.CDS.413 and ERR2221231.contigs.RAST.CDS.1874 and (ERR2221231.contigs.RAST.CDS.3525 or ERR2221231.contigs.RAST.CDS.3093))
   MetaNetX MNXR70083

Genes: ERR2221231.contigs.RAST.CDS.1298, ERR2221231.contigs.RAST.CDS.2707, ERR2221231.contigs.RAST.CDS.2706, ERR2221231.contigs.RAST.CDS.2708, ERR2221231.contigs.RAST.CDS.2682, ERR2221231.contigs.RAST.CDS.1301, ERR2221231.contigs.RAST.CDS.2634, ERR2221231.contigs.RAST.CDS.1300, ERR2221231.contigs.RAST.CDS.1299, ERR2221231.contigs.RAST.CDS.1561, ERR2221231.contigs.RAST.CDS.1562, ERR2221231.contigs.RAST.CDS.1860, ERR2221231.contigs.RAST.CDS.2458, ERR2221231.contigs.RAST.CDS.1787, ERR2221231.contigs.RAST.CDS.2582, ERR2221231.contigs.RAST.CDS.3283, ERR2221231.contigs.RAST.CDS.1732, ERR2221231.contigs.RAST.CDS.413, ERR2221231.contigs.RAST.CDS.1874, ERR2221231.contigs.RAST.CDS.3525, ERR2221231.contigs.RAST.CDS.3093